Path2Models BMID000000140257: Cysteine and methionine metabolism
Organism: Oryzias latipes
30 reactions and 37 genes.
The model assigns no subsystems; reactions are grouped by the KEGG pathway of their KEGG reaction, so a group may be only a fragment of its pathway. Arrows are two-way because the pipeline did not curate directions.

1. L-serine hydro-lyase (adding homocysteine; L-cystathionine-forming), EC 4.2.1.22
   H2O + L-cystathionine dizwitterion <-> homocysteine zwitterion + L-serine  (intracellular)
   Genes: LOC101158999

2. Trimethylaminoacetate:L-homosysteine S-methyltransferase, EC 2.1.1.5
   homocysteine zwitterion + betaine <-> N,N-dimethylglycine zwitterion + L-methionine zwitterion  (intracellular)
   Genes: LOC101157623 or mtr or zgc:172121

3. R07396, EC 2.6.1.2, 2.6.1.42, 2.6.1.5, 2.6.1.57, 2.6.1.6, 2.6.1.73
   4-methylthio-2-oxobutanoate + L-glutamate <-> 2-oxoglutarate + L-methionine zwitterion  (intracellular)
   Genes: tat or il4i1 or LOC101163441

4. L-cysteate:2-oxoglutarate aminotransferase, EC 2.6.1.1
   2-oxoglutarate + L-cysteate(1-) <-> 3-sulfonatopyruvate(2-) + L-glutamate  (intracellular)
   Genes: LOC101156301 or got2b

5. 3-sulfino-L-alanine:2-oxoglutarate aminotransferase, EC 2.6.1.-, 2.6.1.1
   2-oxoglutarate + 3-sulfino-L-alanine <-> 3-sulfinyl-pyruvate + L-glutamate  (intracellular)
   Genes: LOC101156301 or got2b

6. L-Cysteine:2-oxoglutarate aminotransferase, EC 2.6.1.1, 2.6.1.3
   2-oxoglutarate + L-cysteine zwitterion <-> 3-mercaptopyruvate + L-glutamate  (intracellular)
   Genes: LOC101156301 or got2b

7. 3-Mercaptopyruvate:cyanide sulfurtransferase, EC 2.8.1.2
   pyruvate + trioxidosulfanidosulfate(1-) <-> 3-mercaptopyruvate + HSO(3)(-)  (intracellular)
   Genes: mpst

8. L-cysteine:2-oxoglutarate aminotransferase, EC 2.6.1.1
   2-oxoglutarate + L-cysteine zwitterion <-> 3-mercaptopyruvate + glutamate(1-)  (intracellular)
   Genes: LOC101156301 or got2b

9. 3-Mercaptolactate:NAD+ oxidoreductase, EC 1.1.1.27
   H(+) + NADH(2-) + 3-mercaptopyruvate <-> NAD(+) + 3-Mercaptolactate  (intracellular)
   Genes: ldhbb or ldhba

10. 5-Methyltetrahydrofolate:L-homocysteine S-methyltransferase, EC 2.1.1.13, 2.1.1.14
   L-methionine zwitterion + (6S)-5,6,7,8-tetrahydrofolate <-> homocysteine zwitterion + 5-methyltetrahydrofolate(2-)  (intracellular)
   Genes: mtr or LOC101157623 or zgc:172121

11. S-Adenosyl-L-homocysteine hydrolase, EC 3.3.1.1
   S-adenosyl-L-homocysteine + H2O <-> homocysteine zwitterion + adenosine  (intracellular)
   Genes: LOC101156886 or ahcyl2b or ahcyl1 or LOC101168941

12. S-Adenosyl-L-methionine:L-homocysteine S-methyltransferase, EC 2.1.1.-, 2.1.1.10
   H(+) + S-adenosyl-L-homocysteine + L-methionine zwitterion <-> homocysteine zwitterion + S-adenosyl-L-methionine  (intracellular)
   Genes: zgc:172121 or mtr or LOC101157623

13. S-adenosyl-L-methionine carboxy-lyase [(5-deoxy-5-adenosyl)(3-aminopropyl)methylsulfonium-forming], EC 4.1.1.50
   H(+) + S-adenosyl-L-methionine <-> CO(2) + S-adenosylmethioninaminium  (intracellular)
   Genes: amd1

14. S-adenosylmethioninamine:putrescine 3-aminopropyltransferase, EC 2.5.1.16
   H(+) + spermidine(3+) + 5'-S-methyl-5'-thioadenosine <-> putrescine + S-adenosylmethioninaminium  (intracellular)
   Genes: srm

15. S-adenosylmethioninamine:spermidine 3-aminopropyltransferase, EC 2.5.1.16, 2.5.1.22
   H(+) + 5'-S-methyl-5'-thioadenosine + spermine(4+) <-> spermidine(3+) + S-adenosylmethioninaminium  (intracellular)
   Genes: sms or srm

16. ATP:L-methionine S-adenosyltransferase, EC 2.5.1.6
   H2O + ATP + L-methionine zwitterion <-> diphosphate(3-) + S-adenosyl-L-methionine + phosphate  (intracellular)
   Genes: LOC101159865 or mat1a or mat2ab or mat2b or mat2al

17. S-Adenosyl-L-methionine:DNA (cytosine-5-)-methyltransferase, EC 2.1.1.37
   H(+) + a DNA 5-methylcytosine + S-adenosyl-L-homocysteine <-> DNA-Cytosines + S-adenosyl-L-methionine  (intracellular)
   Genes: dnmt3ab or dnmt1 or dnmt3bb.1 or dnmt3ba

18. 5-Methyltetrahydropteroyltri-L-glutamate:L-homocysteine S-methyltransferase, EC 2.1.1.14
   homocysteine zwitterion + 5-methyltetrahydropteroyltri-L-glutamate(4-) <-> tetrahydropteroyltri-L-glutamate(4-) + L-methionine zwitterion  (intracellular)
   Genes: mtr or LOC101157623 or zgc:172121

19. L-Methionine:oxygen oxidoreductase (deaminating), EC 1.4.3.2
   H2O + dioxygen + L-methionine zwitterion <-> NH4(+) + hydrogen peroxide + 4-methylthio-2-oxobutanoate  (intracellular)
   Genes: il4i1 or LOC101163441 or tat

20. 1,2-dihydroxy-5-(methylthio)pent-1-en-3-one:oxygen oxidoreductase (formate-forming), EC 1.13.11.54
   H(+) + 4-methylthio-2-oxobutanoate + formate <-> dioxygen + 1,2-dihydroxy-3-keto-5-methylthiopentene  (intracellular)
   Genes: adi1

21. 1,2-dihydroxy-5-(methylthio)pent-1-en-3-one:oxygen oxidoreductase (formate- and CO-forming), EC 1.13.11.53
   H(+) + dioxygen + 1,2-dihydroxy-3-keto-5-methylthiopentene <-> H(+) + 3-(methylthio)propionate + carbon monoxide(1+) + formate  (intracellular)
   Genes: adi1

22. 2-hydroxy-5-(methylthio)-3-oxopent-1-enyl phosphate phosphohydrolase, EC 3.1.3.77, 3.1.3.87
   H2O + 5-(methylsulfanyl)-2,3-dioxopentyl phosphate(2-) <-> H(+) + 1,2-dihydroxy-3-keto-5-methylthiopentene + phosphate  (intracellular)
   Genes: enoph1

23. L-Cysteine:oxygen oxidoreductase, EC 1.13.11.20
   H(+) + 3-sulfino-L-alanine <-> dioxygen + L-cysteine zwitterion  (intracellular)
   Genes: cdo1

24. L-cystathionine cysteine-lyase (deaminating; 2-oxobutanoate-forming), EC 4.4.1.1
   H2O + L-cystathionine dizwitterion <-> NH4(+) + 2-oxobutanoate + L-cysteine zwitterion  (intracellular)
   Genes: 101159091

25. L-Cysteine hydrogen-sulfide-lyase (deaminating; pyruvate-forming), EC 4.1.99.1, 4.4.1.1, 4.4.1.8
   H2O + L-cysteine zwitterion <-> H(+) + NH4(+) + pyruvate + hydrogen sulfide  (intracellular)
   Genes: 101159091

26. L-Cystine L-Cysteine-lyase (deaminating), EC 4.4.1.1, 4.4.1.8
   H2O + L-cystine zwitterion <-> NH4(+) + pyruvate + 3-disulfanyl-L-alanine zwitterion  (intracellular)
   Genes: 101159091

27. L-Serine hydro-lyase, EC 4.3.1.17
   2-aminoacrylic acid + H2O <-> L-serine  (intracellular)
   Genes: LOC101156503 or LOC101173474

28. S-methyl-5-thio-D-ribulose-1-phosphate hydro-lyase, EC 4.2.1.109
   H2O + 5-(methylsulfanyl)-2,3-dioxopentyl phosphate(2-) <-> S-methyl-5-thio-D-ribulose 1-phosphate(2-)  (intracellular)
   Genes: apip

29. 5-Methylthio-5-deoxy-D-ribose-1-phosphate ketol-isomerase, EC 5.3.1.23
   S-methyl-5-thio-alpha-D-ribose 1-phosphate(2-) <-> S-methyl-5-thio-D-ribulose 1-phosphate(2-)  (intracellular)
   Genes: cc2d1a

30. S-methyl-5'-thioadenosine:phosphate S-methyl-5-thio-alpha-D-ribosyl-transferase, EC 2.4.2.28
   adenine + S-methyl-5-thio-alpha-D-ribose 1-phosphate(2-) <-> 5'-S-methyl-5'-thioadenosine + phosphate  (intracellular)
   Genes: LOC101167850